Nitrate reduction (assimilation) in Vibrio sinensis

Class: Nitrogen metabolism. Proteins placed by automatic annotation (unreviewed entries).

Member: nitrite reductase (cytochrome; ammonia-forming) (EC 1.7.2.2). Genes: nrfA (DZ860_18125, A0A3A6QXN5)
  6 Fe(III)-[cytochrome c] + NH4(+) + 2 H2O = 6 Fe(II)-[cytochrome c] + nitrite + 8 H(+) [RHEA:13089]
Other members. Genes: DZ860_08860 (A0A3A6QH28), DZ860_10940 (A0A3A6R4Y3)
